gpr83
Organism: Xenopus tropicalis

Ligands in cell-cell communication lists:
cck: listed by ConnectomeDB2025; inferred from the human pair; PMID 35605991
npy: listed by ConnectomeDB2025; inferred from the human pair; PMID 17240481